# Amino acid metabolism > biosynthesis > glutamate family > glutamate-derived amino acids > proline > main pathway > pyrroline-5-carboxylate reductase

Organism: Digitaria exilis
Source: MapMan bin assignment (PLAZA 5.0)

Genes assigned to this bin (2):
- Dexi5A01G0038650
- Dexi5B01G0038420

Identifier: 4.1.1.1.4.1.2
Parent bin: Amino acid metabolism > biosynthesis > glutamate family > glutamate-derived amino acids > proline > main pathway
